Organism: Methylibium petroleiphilum PM1, genome GCF_000015725.1 (Betaproteobacteria); 12 of 12 orthologous groups of one pathway present.

- ModA, ABC-type molybdate transport system, periplasmic component (COG0725): MPE_RS11200 (WP_011829813.1, 275 aa), MPE_RS18760 (WP_011831286.1, 264 aa)
- ModB, ABC-type molybdate transport system, permease component (COG4149): MPE_RS18765 (WP_011831287.1, 228 aa)
- ModC, ABC-type molybdate transport system, ATPase component (COG4148): MPE_RS18770 (WP_011831288.1, 376 aa)
- MoaA, GTP 3',8-cyclase MoaA (COG2896; EC 4.1.99.22): MPE_RS12710 (WP_049820813.1, 375 aa)
  GTP + AH2 + S-adenosyl-L-methionine = (8S)-3',8-cyclo-7,8-dihydroguanosine 5'-triphosphate + 5'-deoxyadenosine + L-methionine + A + H(+)
- MoaC, Molybdenum cofactor biosynthesis enzyme MoaC (COG0315; EC 4.6.1.17): MPE_RS00300 (WP_011827663.1, 171 aa)
  (8S)-3',8-cyclo-7,8-dihydroguanosine 5'-triphosphate = cyclic pyranopterin phosphate + diphosphate
- MoaE, Molybdopterin synthase catalytic subunit MoaE (COG0314; EC 2.8.1.12): MPE_RS07805 (WP_041929587.1, 159 aa)
  2 [molybdopterin-synthase sulfur-carrier protein]-C-terminal-Gly-aminoethanethioate + cyclic pyranopterin phosphate + H2O = molybdopterin + 2 [molybdopterin-synthase sulfur-carrier protein]-C-terminal Gly-Gly + 2 H(+)
- MoaD, Molybdopterin synthase sulfur carrier subunit MoaD (COG1977; EC 2.8.1.12): MPE_RS07795 (WP_011829144.1, 84 aa)
  2 [molybdopterin-synthase sulfur-carrier protein]-C-terminal-Gly-aminoethanethioate + cyclic pyranopterin phosphate + H2O = molybdopterin + 2 [molybdopterin-synthase sulfur-carrier protein]-C-terminal Gly-Gly + 2 H(+)
- MobA, Molybdopterin-guanine dinucleotide biosynthesis protein A (COG0746; EC 2.7.7.77): MPE_RS12715 (WP_011830109.1, 203 aa)
  Mo-molybdopterin + GTP + H(+) = Mo-molybdopterin guanine dinucleotide + diphosphate
- MobB, Molybdopterin-guanine dinucleotide biosynthesis adapter protein (COG1763): MPE_RS07785 (WP_259372582.1, 216 aa)
- ThiF, Molybdopterin biosynthesis adenylyltransferase (COG0476; EC 2.7.7.80): MPE_RS05425 (WP_011828681.1, 254 aa)
  [molybdopterin-synthase sulfur-carrier protein]-C-terminal Gly-Gly + ATP + H(+) = [molybdopterin-synthase sulfur-carrier protein]-C-terminal Gly-Gly-AMP + diphosphate
- MoeA, Molybdopterin Mo-transferase (COG0303; EC 2.10.1.1): MPE_RS07790 (WP_011829143.1, 404 aa), MPE_RS12725 (WP_011830111.1, 433 aa)
  adenylyl-molybdopterin + molybdate = Mo-molybdopterin + AMP + H(+)
- MoaB, Molybdopterin adenylyltransferase MoaB/MogA (COG0521; EC 2.7.7.75): MPE_RS14315 (WP_011830421.1, 204 aa)
  molybdopterin + ATP + H(+) = adenylyl-molybdopterin + diphosphate

Pathway or system: Molybdopterin biosynthesis.
